Phytoene biosynthesis in Saccharopolyspora flava

Class: Carotenoid biosynthesis. Proteins placed by automatic annotation (unreviewed entries).

Other members. Genes: SAMN05660874_03551 (A0A1I6SYN0), SAMN05660874_04849 (A0A1I6UEL2), SAMN05660874_05016 (A0A1I6UKC4)
